Organism: Rhodococcus erythropolis PR4. Proteins placed by automatic annotation (unreviewed entries).

Sub-pathway: D-glyceraldehyde 3-phosphate and glycerone phosphate from D-glucose
Step 2 of 4: glucose-6-phosphate isomerase (EC 5.3.1.9). Genes: pgi (RER_44350, C1A3F8)
  alpha-D-glucose 6-phosphate = beta-D-fructose 6-phosphate [RHEA:11816]
Step 3 of 4: 6-phosphofructokinase (EC 2.7.1.11); tagatose-6-phosphate kinase (EC 2.7.1.144). Genes: pfkA (RER_23890, C0ZXL2)
  beta-D-fructose 6-phosphate + ATP = beta-D-fructose 1,6-bisphosphate + ADP + H(+) [RHEA:16109]
  D-tagatofuranose 6-phosphate + ATP = D-tagatofuranose 1,6-bisphosphate + ADP + H(+) [RHEA:12420]
Step 4 of 4: fructose-bisphosphate aldolase (EC 4.1.2.13). Genes: fba (RER_14120, C0ZTE7)
  beta-D-fructose 1,6-bisphosphate = D-glyceraldehyde 3-phosphate + dihydroxyacetone phosphate [RHEA:14729]

Sub-pathway: D-glyceraldehyde 3-phosphate from glycerone phosphate
Step 1 of 1: triose-phosphate isomerase (EC 5.3.1.1). Genes: tpiA (RER_30310, C0ZZF4)
  D-glyceraldehyde 3-phosphate = dihydroxyacetone phosphate [RHEA:18585]

Sub-pathway: pyruvate from D-glyceraldehyde 3-phosphate
Step 3 of 5: phosphoglycerate mutase (2,3-diphosphoglycerate-dependent) (EC 5.4.2.11); phosphoglycerate mutase (2,3-diphosphoglycerate-independent) (EC 5.4.2.12). Genes: gpm (RER_08400, C0ZQ70), gpm (RER_16200, C0ZUT3)
  (2R)-2-phosphoglycerate = (2R)-3-phosphoglycerate [RHEA:15901]
Step 5 of 5: pyruvate kinase (EC 2.7.1.40). Genes: pyk (RER_33460, C1A0B9)
  pyruvate + ATP = phosphoenolpyruvate + ADP + H(+) [RHEA:18157]

Pathway: glycolysis (carbohydrate degradation) in Rhodococcus erythropolis PR4.
